# Photosynthesis > photophosphorylation > photosystem II > assembly > thioredoxin (TRX-M)

Organism: Chara braunii
Source: MapMan bin assignment (PLAZA 5.0)

Genes assigned to this bin (1):
- CBR_g7994

Identifier: 1.1.1.3.22
Parent bin: Photosynthesis > photophosphorylation > photosystem II > assembly
